Thiamine diphosphate biosynthesis in Paenibacillus algorifonticola

Class: Cofactor biosynthesis. Proteins placed by automatic annotation (unreviewed entries).

Sub-pathway: 4-methyl-5-(2-phosphoethyl)-thiazole from 5-(2-hydroxyethyl)-4-methylthiazole
Step 1 of 1: hydroxyethylthiazole kinase (EC 2.7.1.50). Genes: thiM (SAMN04487969_1225, A0A1I2HEF6)
  5-(2-hydroxyethyl)-4-methylthiazole + ATP = 4-methyl-5-(2-phosphooxyethyl)-thiazole + ADP + H(+) [RHEA:24212]

Sub-pathway: thiamine phosphate from 4-amino-2-methyl-5-diphosphomethylpyrimidine and 4-methyl-5-(2-phosphoethyl)-thiazole
Step 1 of 1: thiamine phosphate synthase (EC 2.5.1.3). Genes: thiE (SAMN04487969_105212, A0A1I2CQ62)
  2-[(2R,5Z)-2-carboxy-4-methylthiazol-5(2H)-ylidene]ethyl phosphate + 4-amino-2-methyl-5-(diphosphooxymethyl)pyrimidine + 2 H(+) = thiamine phosphate + CO2 + diphosphate [RHEA:47844]
  2-(2-carboxy-4-methylthiazol-5-yl)ethyl phosphate + 4-amino-2-methyl-5-(diphosphooxymethyl)pyrimidine + 2 H(+) = thiamine phosphate + CO2 + diphosphate [RHEA:47848]
  4-methyl-5-(2-phosphooxyethyl)-thiazole + 4-amino-2-methyl-5-(diphosphooxymethyl)pyrimidine + H(+) = thiamine phosphate + diphosphate [RHEA:22328]

Sub-pathway: thiamine diphosphate from thiamine phosphate
Step 1 of 1: thiamine-phosphate kinase (EC 2.7.4.16). Genes: thiL (SAMN04487969_110120, A0A1I2EX73)
  thiamine phosphate + ATP = thiamine diphosphate + ADP [RHEA:15913]

Not placed at a step:
Member: glycine oxidase (EC 1.4.3.19). Genes: SAMN04487969_105215 (A0A1I2CS23)
  glycine + O2 + H2O = glyoxylate + H2O2 + NH4(+) [RHEA:11532]
Member: tRNA uracil 4-sulfurtransferase (EC 2.8.1.4). Genes: thiI (SAMN04487969_10121, A0A1I1XQE9)
  [ThiI sulfur-carrier protein]-S-sulfanyl-L-cysteine + a uridine in tRNA + 2 reduced [2Fe-2S]-[ferredoxin] + ATP + H(+) = [ThiI sulfur-carrier protein]-L-cysteine + a 4-thiouridine in tRNA + 2 oxidized [2Fe-2S]-[ferredoxin] + AMP + diphosphate [RHEA:24176]
  [ThiS sulfur-carrier protein]-C-terminal Gly-Gly-AMP + S-sulfanyl-L-cysteinyl-[cysteine desulfurase] + AH2 = [ThiS sulfur-carrier protein]-C-terminal-Gly-aminoethanethioate + L-cysteinyl-[cysteine desulfurase] + A + AMP + 2 H(+) [RHEA:43340]
Member: phosphomethylpyrimidine synthase (EC 4.1.99.17). Genes: thiC (SAMN04487969_14233, A0A1I2IU20)
  5-amino-1-(5-phospho-beta-D-ribosyl)imidazole + S-adenosyl-L-methionine = 4-amino-2-methyl-5-(phosphooxymethyl)pyrimidine + CO + 5'-deoxyadenosine + formate + L-methionine + 3 H(+) [RHEA:24840]
Member: thiazole synthase (EC 2.8.1.10). Genes: thiG (SAMN04487969_105214, A0A1I2CQD9)
  [ThiS sulfur-carrier protein]-C-terminal-Gly-aminoethanethioate + 2-iminoacetate + 1-deoxy-D-xylulose 5-phosphate = [ThiS sulfur-carrier protein]-C-terminal Gly-Gly + 2-[(2R,5Z)-2-carboxy-4-methylthiazol-5(2H)-ylidene]ethyl phosphate + 2 H2O + H(+) [RHEA:26297]
Member: aminopyrimidine aminohydrolase (EC 3.5.99.2). Genes: SAMN04487969_105207 (A0A1I2CQG4)
  4-amino-5-aminomethyl-2-methylpyrimidine + H2O = 4-amino-5-hydroxymethyl-2-methylpyrimidine + NH4(+) [RHEA:31799]
  thiamine + H2O = 5-(2-hydroxyethyl)-4-methylthiazole + 4-amino-5-hydroxymethyl-2-methylpyrimidine + H(+) [RHEA:17509]
